IGFBP2
Organism: Homo sapiens
Evidence: text mining, prediction, high-throughput screens or automatic expansion of pathway diagrams; not curated as such by hand
Identifier: P18065
Protein name: Insulin-like growth factor-binding protein 2

Text-mined or predicted regulation:
NFKB1 complex induces transcription of IGFBP2 [ExTRI; PMID 22869145, 9990287]
NFKB1+NFKB2 complex induces transcription of IGFBP2 [ExTRI; PMID 22869145, 9990287]
NFKB1+REL complex induces transcription of IGFBP2 [ExTRI; PMID 22869145, 9990287]
NFKB1+RELA complex induces transcription of IGFBP2 [ExTRI; PMID 22869145, 9990287]
NFKB1+RELB complex induces transcription of IGFBP2 [ExTRI; PMID 22869145, 9990287]
NFKB2 complex induces transcription of IGFBP2 [ExTRI; PMID 22869145, 9990287]
NFKB2+REL complex induces transcription of IGFBP2 [ExTRI; PMID 22869145, 9990287]
NFKB2+RELA complex induces transcription of IGFBP2 [ExTRI; PMID 22869145, 9990287]
NFKB2+RELB complex induces transcription of IGFBP2 [ExTRI; PMID 22869145, 9990287]
REL complex induces transcription of IGFBP2 [ExTRI; PMID 22869145, 9990287]
RELA complex induces transcription of IGFBP2 [ExTRI; PMID 22869145, 9990287]
RELA+RELB complex induces transcription of IGFBP2 [ExTRI; PMID 22869145, 9990287]
RELB complex induces transcription of IGFBP2 [ExTRI; PMID 22869145, 9990287]
REL+RELA complex induces transcription of IGFBP2 [ExTRI; PMID 22869145, 9990287]
REL+RELB complex induces transcription of IGFBP2 [ExTRI; PMID 22869145, 9990287]
SP1 (Transcription factor Sp1) induces transcription of IGFBP2 [ExTRI, RegNetwork, TRED, DoRothEA confidence D; PMID 11953011, 20370577]
FOSB+JUN complex induces transcription of IGFBP2 [ExTRI; PMID 9032395]
FOSB+JUNB complex induces transcription of IGFBP2 [ExTRI; PMID 9032395]
FOSB+JUND complex induces transcription of IGFBP2 [ExTRI; PMID 9032395]
FOSL1+JUN complex induces transcription of IGFBP2 [ExTRI; PMID 9032395]
FOSL1+JUNB complex induces transcription of IGFBP2 [ExTRI; PMID 9032395]
FOSL1+JUND complex induces transcription of IGFBP2 [ExTRI; PMID 9032395]
FOSL2+JUN complex induces transcription of IGFBP2 [ExTRI; PMID 9032395]
FOSL2+JUNB complex induces transcription of IGFBP2 [ExTRI; PMID 9032395]
FOSL2+JUND complex induces transcription of IGFBP2 [ExTRI; PMID 9032395]
FOS+JUN complex induces transcription of IGFBP2 [ExTRI; PMID 9032395]
FOS+JUNB complex induces transcription of IGFBP2 [ExTRI; PMID 9032395]
FOS+JUND complex induces transcription of IGFBP2 [ExTRI; PMID 9032395]
JUN complex induces transcription of IGFBP2 [ExTRI; PMID 9032395]
JUNB complex induces transcription of IGFBP2 [ExTRI; PMID 9032395]
JUNB+JUND complex induces transcription of IGFBP2 [ExTRI; PMID 9032395]
JUND complex induces transcription of IGFBP2 [ExTRI; PMID 9032395]
JUN+JUNB complex induces transcription of IGFBP2 [ExTRI; PMID 9032395]
JUN+JUND complex induces transcription of IGFBP2 [ExTRI; PMID 9032395]
KLF9 (Krueppel-like factor 9) induces transcription of IGFBP2 [ExTRI, GEREDB; PMID 11953011]
SMARCA1 (SWI/SNF-related matrix-associated actin-dependent regulator of chromatin subfamily A member 1) induces transcription of IGFBP2 [ExTRI; PMID 9032395]
TP63 (Tumor protein 63) induces transcription of IGFBP2 [ExTRI; PMID 9032395]
Transcription factors without a cited paper, each regulates transcription of IGFBP2: CEBPA, CTCF, EGR1, ESR1, FOS, FOXA1, GATA2, GATA3, HNF4A, STAT1, TFAP2C [PAZAR, DoRothEA confidence D]; JUN, NFKB1, TFAP2A [RegNetwork, TRED, DoRothEA confidence D]; MBD1 [ReMap, DoRothEA confidence D]